Glycosaminoglycan degradation - Penicillium digitatum
KEGG pathway pdp00531
Organism: Penicillium digitatum (Eukaryotes > Fungi > Ascomycetes > Eurotiomycetes)
The steps and any description are KEGG's general ones. This genome's genes are matched to them by orthology.
Class: Metabolism > Glycan biosynthesis and metabolism

## Reactions
- (GlcA)2 (GlcN)1 (GlcNAc)1 (S)3 => (GlcA)2 (GlcN)1 (GlcNAc)1 (S)2. G13036 + H2O <=> G13037 + Sulfate (R07814, EC 3.10.1.1). Catalysed by N-sulfoglucosamine sulfohydrolase: PDIP_19570.
- (Gal)1 (GlcNAc)2 (S)1 => (Gal)1 (GlcNAc)1 (S)1. G13074 + H2O <=> G01391 + N-Acetyl-D-glucosamine (R07809, EC 3.2.1.52). Catalysed by hexosaminidase: PDIP_02680, PDIP_83030.
- (Gal)1 (GlcNAc)2 (S)2 => (Gal)1 (GlcNAc)1 (S)1. G13073 + H2O <=> G01391 + N-Acetyl-D-glucosamine 6-sulfate (R07810, EC 3.2.1.52). Catalysed by hexosaminidase: PDIP_02680, PDIP_83030.
- (GlcA)1 (GlcNAc)2 <=> (GlcA)1 (GlcNAc)1. G00711 + H2O <=> G10008 + N-Acetyl-D-glucosamine (R10831, EC 3.2.1.52). Catalysed by beta-N-acetylhexosaminidase: PDIP_74300, PDIP_88900.
